Cell division > meiotic recombination > DNA strand exchange > DMC1-recruitment protein (BRCA2)
Arabidopsis thaliana, MapMan bin assignment (MapMan store resource 532)

Identifier: 13.3.4.2
Parent bin: Cell division > meiotic recombination > DNA strand exchange

Genes assigned to this bin (2):
- BRCA2(IV) (BREAST CANCER 2 like 2A)
- BRCA2B (BRCA2-like B)
